# Protein biosynthesis > organelle machinery > plastidial ribosome > plastidial ribosome-associated proteins

Organism: Dioscorea dumetorum
Source: MapMan bin assignment (PLAZA 5.0)

Protein biosynthesis > organelle machinery > plastidial ribosome > plastidial ribosome-associated proteins > hibernation-promoting factor (PSRP1) (2):
- DDU252G0060
- DDU613G0221

Protein biosynthesis > organelle machinery > plastidial ribosome > plastidial ribosome-associated proteins > ribosome biogenesis factor (PAC) (1):
- DDU524G0321

Protein biosynthesis > organelle machinery > plastidial ribosome > plastidial ribosome-associated proteins > ribosome biogenesis factor (CRASS) (1):
- DDU689G0236

Protein biosynthesis > organelle machinery > plastidial ribosome > plastidial ribosome-associated proteins > ribosome biogenesis factor (RsgA) (1):
DDU469G0230

Protein biosynthesis > organelle machinery > plastidial ribosome > plastidial ribosome-associated proteins > ribosome biogenesis factor (CGL20) (1):
DDU430G0194

Protein biosynthesis > organelle machinery > plastidial ribosome > plastidial ribosome-associated proteins > ribosome biogenesis factor (RBF1) (1):
- DDU689G0206

Protein biosynthesis > organelle machinery > plastidial ribosome > plastidial ribosome-associated proteins > ribosome biogenesis GTPase (RgbA) (2):
- DDU302G0021
- DDU739G0148

Identifier: 17.7.2.3
Parent bin: Protein biosynthesis > organelle machinery > plastidial ribosome
Child terms with annotated genes: Protein biosynthesis > organelle machinery > plastidial ribosome > plastidial ribosome-associated proteins > hibernation-promoting factor (PSRP1) (2); Protein biosynthesis > organelle machinery > plastidial ribosome > plastidial ribosome-associated proteins > ribosome biogenesis factor (PAC) (1); Protein biosynthesis > organelle machinery > plastidial ribosome > plastidial ribosome-associated proteins > ribosome biogenesis factor (CRASS) (1); Protein biosynthesis > organelle machinery > plastidial ribosome > plastidial ribosome-associated proteins > ribosome biogenesis factor (RsgA) (1); Protein biosynthesis > organelle machinery > plastidial ribosome > plastidial ribosome-associated proteins > ribosome biogenesis factor (CGL20) (1); Protein biosynthesis > organelle machinery > plastidial ribosome > plastidial ribosome-associated proteins > ribosome biogenesis factor (RBF1) (1); Protein biosynthesis > organelle machinery > plastidial ribosome > plastidial ribosome-associated proteins > ribosome biogenesis GTPase (RgbA) (2)
